Escherichia coli SCU-118

Carbohydrate-active enzymes of this genome, by CAZy family (locus or protein name [GenBank protein]).
Taxonomy ID: 562
Lineage: cellular organisms; Bacteria; Pseudomonadati; Pseudomonadota; Gammaproteobacteria; Enterobacterales; Enterobacteriaceae; Escherichia
Glycoside Hydrolases (GH) in 44 proteins; GlycosylTransferases (GT) in 42 proteins; Carbohydrate Esterases (CE) in 6 proteins; Carbohydrate-Binding Modules (CBM) in 9 proteins

GH1
  HHJ32_05075 (AscB) [QJG25375.1]
  HHJ32_21940 (BglB) [QJG28395.1]
  HHJ32_04060 (BglA) [QJG25193.1]
GH2
  HHJ32_16700 (LacZ) [QJG27471.1]
  HHJ32_10460 (UidA) [QJG26339.1]
  HHJ32_03170 (EbgA) [QJG25028.1]
GH3
  HHJ32_12935 (NagZ) [QJG26781.1]
  HHJ32_07880 (BglX) [QJG25892.1]
GH4
  HHJ32_09850 (CelF) [QJG26230.1]
  HHJ32_19955 (MelA) [QJG28040.1]
GH8
  HHJ32_00915 (BcsZ) (fragment) [QJG24598.1]
GH13
  HHJ32_19320 (TreC) [QJG27919.1]
  HHJ32_08870 (AmyA) [QJG26050.1]
  HHJ32_11955 (YcjM) [QJG26610.1]
  HHJ32_00695 (MalS) [QJG24559.1]
GH23
  HHJ32_12600 (EmtA) [QJG26719.1]
  HHJ32_05840 (MltF) [QJG25504.1]
  HHJ32_03750 (MltC) [QJG28432.1]
  HHJ32_18505 (SltY) [QJG27786.1]
GH23+CBM50+CBM50
  HHJ32_17365 (MltD) [QJG27583.1]
GH24
  HHJ32_17080 (RrrD) [QJG27534.1]
  HHJ32_10785 [QJG26401.1]
GH25
  HHJ32_08030 [QJG25920.1]
GH31
  HHJ32_00250 (YicI) [QJG24473.1]
  HHJ32_21170 (YihQ) [QJG28262.1]
GH37
  HHJ32_12580 (TreA) [QJG26715.1]
  HHJ32_00975 (TreF) [QJG24610.1]
GH38
  HHJ32_14855 (MngB) [QJG27137.1]
GH63
  HHJ32_03150 (YgjK) [QJG25024.1]
GH65
  HHJ32_11920 (YcjT) [QJG26603.1]
GH73
  HHJ32_13060 (FlgJ) [QJG26806.1]
GH77
  HHJ32_01480 (MalQ) [QJG24707.1]
GH102
  HHJ32_04575 (MltA) [QJG25280.1]
GH103
  HHJ32_05150 (MltB) [QJG25389.1]
GH186
  HHJ32_13220 (MdoG) [QJG28521.1]
  HHJ32_11535 (OpgD) [QJG26533.1]
GHnc
  HHJ32_00700 [QJG24560.1]
  HHJ32_04365 [QJG25243.1]
  HHJ32_12985 (YceG) [QJG26791.1]
GT2
  HHJ32_16620 [QJG27457.1]
  HHJ32_13345 (PgaC) [QJG26858.1]
  HHJ32_00905 (BcsA) [QJG24596.1]
  HHJ32_13215 (MdoH) [QJG26837.1]
  HHJ32_07265 (ArnC) [QJG25776.1]
  HHJ32_00455 (WaaH) [QJG24513.1]
GT4
  HHJ32_15635 [QJG27273.1]
  HHJ32_00420 [QJG24506.1]
  HHJ32_00395 (WaaB) [QJG24501.1]
  HHJ32_08295 [QJG25963.1]
  HHJ32_00380 (RfaG) [QJG24498.1]
  HHJ32_15655 [QJG27276.1]
  HHJ32_08270 [QJG28468.1]
  HHJ32_15650 [QJG28539.1]
GT5
  HHJ32_01420 (GlgA) [QJG24696.1]
GT8
  HHJ32_00405 (RfaJ) [QJG24503.1]
  HHJ32_00400 (WaaO) [QJG24502.1]
  HHJ32_00390 [QJG24500.1]
GT9
  HHJ32_00375 (RfaQ) [QJG24497.1]
  HHJ32_00435 (RfaF) [QJG24509.1]
  HHJ32_00430 (RfaC) [QJG24508.1]
GT19
  HHJ32_17525 (LpxB) [QJG27606.1]
GT20
  HHJ32_09030 (OtsA) [QJG26078.1]
GT26
  HHJ32_21580 (RffM) [QJG28332.1]
GT28
  HHJ32_17975 (MurG) [QJG27694.1]
GT30
  HHJ32_00370 (WaaA) [QJG24496.1]
GT35
  HHJ32_01425 (GlgP) [QJG24697.1]
  HHJ32_01475 (MalP) [QJG24706.1]
GT51
  HHJ32_17690 (MrcB) [QJG27637.1]
  HHJ32_02505 (MtgA) [QJG24902.1]
  HHJ32_06035 (PbpC) [QJG25543.1]
  HHJ32_01580 (MrcA) [QJG24727.1]
GT56
  HHJ32_21590 (RffT) [QJG28334.1]
GT73
  HHJ32_00415 (WaaZ) [QJG24505.1]
GT83
  HHJ32_07250 (ArnT) [QJG25773.1]
GT119
  HHJ32_15335 (MrdB) [QJG27217.1]
  HHJ32_17980 (FtsW) [QJG27695.1]
GT120
  HHJ32_21585 (WzyE) [QJG28333.1]
GT121
  HHJ32_00425 (RfaL) [QJG24507.1]
GTnc
  HHJ32_08285 [QJG25961.1]
  HHJ32_15755 (NrfB) [QJG27294.1]
GTnc+GTnc
  HHJ32_15665 [QJG27278.1]
CE4+GH153
  HHJ32_13340 (PgaB) [QJG26857.1]
CE8
  HHJ32_14640 [QJG27103.1]
CE9
  HHJ32_02880 (NagA) [QJG24971.1]
  HHJ32_15145 (NagA) [QJG27187.1]
CE11
  HHJ32_17945 (LpxC) [QJG27688.1]
CEnc
  HHJ32_09855 (ChbG) [QJG26231.1]
CBM5+CBM5+CBM5+CBM5+CBM5+GH18
  HHJ32_01870 (ChiA) [QJG24784.1]
CBM34+GH13
  HHJ32_16435 (MalZ) [QJG27423.1]
CBM48+GH13
  HHJ32_01410 (GlgX) [QJG24694.1]
  HHJ32_01405 (GlgB) [QJG24693.1]
CBM50
  HHJ32_05330 (KbP) [QJG25420.1]
  HHJ32_04245 [QJG25229.1]
  HHJ32_04940 (NlpD) [QJG25349.1]
  HHJ32_09225 (MepM) [QJG26114.1]